MapMan bin: Nucleotide metabolism > deoxynucleotides > catabolism > deoxyguanidine triphosphatase (VEN4)
Species: Dioscorea dumetorum
Database: MapMan bin assignment (PLAZA 5.0)
Identifier: 6.3.3.3
Parent bin: Nucleotide metabolism > deoxynucleotides > catabolism

Genes assigned to this bin (1):
- DDU556G0668
